A KEGG organism pathway
Organism: Streptomyces flavusporus (Prokaryotes > Bacteria > Actinomycetota > Streptomyces)
The steps and any description are KEGG's general ones. This genome's genes are matched to them by orthology.
Only part of this genome's gene assignments is listed here.

[Genes]
- ruvC (ACKTSN_37925): crossover junction endodeoxyribonuclease RuvC [K01159; EC 3.1.21.10]
- dnaG (ACKTSN_31835): DNA primase [K02316; EC 2.7.7.101]
- polA (ACKTSN_34520): DNA polymerase I [K02335; EC 2.7.7.7]
- dnaE (ACKTSN_34155): DNA polymerase III subunit alpha [K02337; EC 2.7.7.7]
- dnaN (ACKTSN_23540): DNA polymerase III subunit beta [K02338; EC 2.7.7.7]
- ruvB (ACKTSN_37935): holliday junction DNA helicase RuvB [K03551; EC 5.6.2.4]
- recA (ACKTSN_13120): recombination protein RecA [K03553]
- recX (ACKTSN_13115): regulatory protein [K03565]
- recO (ACKTSN_31550): DNA repair protein RecO (recombination protein O) [K03584]
- recF (ACKTSN_23530): DNA replication and repair protein RecF [K03629]
- recN (ACKTSN_36165): DNA repair protein RecN (Recombination protein N) [K03631]
- recG (ACKTSN_14075): ATP-dependent DNA helicase RecG [K03655; EC 5.6.2.4]

This pathway is Homologous recombination - Streptomyces flavusporus.
KEGG pathway sflu03440
Class: Genetic Information Processing > Replication and repair
